Target: Psmb10
Organism: Mus musculus (translated from human by orthology)
Evidence: text mining, prediction, high-throughput screens or automatic expansion of pathway diagrams; not curated as such by hand
Identifier: O35955
Protein name: Proteasome subunit beta type-10

Text-mined or predicted regulation:
- Transcription factors without a cited paper, each regulates transcription of Psmb10: Egr1, Ets1, Hnf4a [PAZAR, DoRothEA confidence D]; Spi1 [ARACNe-GTEx, IntAct, DoRothEA confidence D]